Organism: Setaria italica
Source: MapMan bin assignment (PLAZA 5.0)

Genes assigned to this bin (3):
- Seita.2G410300
- Seita.9G394600
- Seita.5G352800

MapMan bin: Cytoskeleton organisation > microfilament network > actin organisation > regulator protein (SCAB)
Identifier: 20.2.3.1
Parent bin: Cytoskeleton organisation > microfilament network > actin organisation
